Aspartate Metabolism (PW392928)

Organism: Bacteroides finegoldii DSM 17565
Category: Metabolic
Propagated by homology from PW000787

Summary
Aspartate is synthesized from and broken down to oxaloacetate, a TCA cycle intermediate, via a reversible transamination reaction with glutamate. This reaction is catalyzed by the aminotransferase AspC or TyrB. Aspartate is a component of proteins and is involved in many biosyntheses pathways like NAD biosynthesis and beta-alanine metabolism. Aspartate can also be synthesized from fumaric acid through an aspartate ammonia lyase. Aspartate also participates in the synthesis of L-asparagine through two different methods, either through aspartate ammonia ligase or asparagine synthetase B. Aspartate is also a precursor of fumaric acid. Again it has two possible ways of synthesizing it. First set of reactions follows an adenylo succinate synthetase that yields adenylsuccinic acid and then adenylosuccinate lyase in turns leads to fumaric acid. The second way is through argininosuccinate synthase that yields argininosuccinic acid and then argininosuccinate lyase in turns leads to fumaric acid.

Reactions among these elements
1. Adenosine triphosphate + Citrulline + L-Aspartic acid => Adenosine monophosphate + Pyrophosphate + Argininosuccinic acid; catalysed by Argininosuccinate synthase, argininosuccinate synthase
2. 2 Argininosuccinic acid => Fumaric acid + L-Arginine; catalysed by Argininosuccinate lyase, argininosuccinate lyase
3. Adenylsuccinic acid <=> Fumaric acid + Adenosine monophosphate; catalysed by Adenylosuccinate lyase, adenylosuccinate lyase
4. L-Aspartic acid + Water + Oxygen => Oxalacetic acid + Ammonia + Hydrogen peroxide; catalysed by L-aspartate oxidase
5. L-Aspartic acid => Fumaric acid + Ammonia; catalysed by aspartate ammonia-lyase
6. L-Aspartic acid => N-carbamoyl-L-aspartate; catalysed by aspartate carbamoyltransferase

Proteins
Uncharacterized protein; L-aspartate oxidase; Aspartate ammonia-lyase; Adenylosuccinate synthetase; Argininosuccinate synthase; Argininosuccinate lyase; Aspartate carbamoyltransferase regulatory chain; Aspartate--ammonia ligase; Adenylosuccinate lyase; PurB

Genes in the diagram
BACFIN_08212, nadB, BACFIN_07824, purA, BACFIN_07490, argH, pyrI, pyrB, BACFIN_08884, asnA, purB

Compounds and other labels in the diagram
Adenosine monophosphate; Adenosine triphosphate; Adenylsuccinic acid; Ammonia; Argininosuccinic acid; Citrulline; Fumaric acid; Guanosine diphosphate; Guanosine triphosphate; Hydrogen peroxide; Inosinic acid; L-Arginine; L-Asparagine; L-Aspartic acid; L-Glutamic acid; L-Glutamine; N-carbamoyl-L-aspartate; NAD; Oxalacetic acid; Oxoglutaric acid; Oxygen; Phosphate; Pyrophosphate; Water